Gut microbiome atlas model msp_0323: Nicotinate and nicotinamide metabolism
Organism: unclassified Clostridiales (metagenomic species pangenome msp_0323)
16 reactions.
The model file names no subsystems; reactions are grouped by the subsystem or pathway that their identifiers have in BiGG, VMH, KEGG or MetaCyc, so a group may be only a fragment of its pathway.

- ATP + NAD -> NADP + ADP in the cytosol. ATP:NAD+ 2'-phosphotransferase (EC 2.7.1.23), no gene assigned.
- ATP + Nicotinamide ribonucleotide <-> NAD + PPi in the cytosol. ATP:nicotinamide-nucleotide adenylyltransferase (EC 2.7.7.1, 2.7.7.18), no gene assigned.
- O2 + L-Aspartate -> H2O2 + H+ + Iminoaspartate in the cytosol. L-aspartate oxidase (EC 1.4.3.16), no gene assigned.
- Glycerone-phosphate + Iminoaspartate -> 2 H2O + Phosphate + H+ + Quinolinate in the cytosol. quinolinate synthase (EC 2.5.1.72), no gene assigned.
- CO2 + PPi + Nicotinate ribonucleotide <-> 2 H+ + PRPP + Quinolinate in the cytosol. Nicotinate-nucleotide:pyrophosphate phosphoribosyltransferase (EC 2.4.2.19), no gene assigned.
- PPi + Nicotinate ribonucleotide <-> H+ + PRPP + Niacin in the cytosol. Nicotinate D-ribonucleotide:pyrophosphate phosphoribosyltransferase (EC 2.4.2.11), no gene assigned.
- Phosphate + Nicotinate D-ribonucleoside <-> Niacin + Ribose 1-phosphate in the cytosol. Nicotinate D-ribonucleoside:orthophosphate ribosyltransferase (EC 2.4.2.1), no gene assigned.
- Phosphate + N-Ribosylnicotinamide <-> Nicotinamide + Ribose 1-phosphate in the cytosol. N-Ribosylnicotinamide:orthophosphate ribosyltransferase (EC 2.4.2.1), no gene assigned.
- H2O + Nicotinamide -> NH3 + Niacin in the cytosol. Nicotinamide amidohydrolase (EC 3.5.1.19), no gene assigned.
- H2O + Nicotinamide ribonucleotide -> NH3 + Nicotinate ribonucleotide in the cytosol. Nicotinamide-D-ribonucleotide amidohydrolase (EC 3.5.1.42), no gene assigned.
- ATP + Nicotinate ribonucleotide <-> PPi + Deamido-NAD in the cytosol. ATP:nicotinamide-nucleotide adenylyltransferase (EC 2.7.7.1, 2.7.7.18), no gene assigned.
- H2O + ATP + L-Glutamine + Deamido-NAD -> NAD + PPi + AMP + L-Glutamate in the cytosol. Deamido-NAD+:L-glutamine amido-ligase (AMP-forming) (EC 6.3.5.1), no gene assigned.
- H2O + Nicotinate ribonucleotide -> Phosphate + H+ + Nicotinate D-ribonucleoside in the cytosol. Nicotinate D-ribonucleotide phosphohydrolase (EC 3.1.3.5), no gene assigned.
- H2O + Nicotinamide ribonucleotide -> Phosphate + H+ + N-Ribosylnicotinamide in the cytosol. Nicotinamide ribonucleotide phosphohydrolase (EC 3.1.3.5), no gene assigned.
- 2,3-Dimethylmalate <-> H2O + Dimethylmaleic acid in the cytosol. 2,3-Dimethylmalate hydro-lyase (EC 4.2.1.85), no gene assigned.
- H2O + Maleamate -> NH3 + Maleate in the cytosol. Pyrazinamidase (EC 3.5.1.-), no gene assigned.